Organism: Thiomonas delicata. Proteins placed by automatic annotation (unreviewed entries).

Sub-pathway: L-homocysteine from S-adenosyl-L-homocysteine
Step 1 of 1: adenosylhomocysteinase (EC 3.13.2.1). Genes: sahH (THIARS_70164, A0A238D5V1)
  S-adenosyl-L-homocysteine + H2O = L-homocysteine + adenosine [RHEA:21708]

Pathway: L-homocysteine biosynthesis (amino-acid biosynthesis) in Thiomonas delicata.
